GMP biosynthesis in Vibrio aerogenes CECT 7868

Class: Purine metabolism. Proteins placed by automatic annotation (unreviewed entries).

Sub-pathway: GMP from XMP (L-Gln route)
Step 1 of 1: GMP synthase (glutamine-hydrolyzing) (EC 6.3.5.2). Genes: guaA (VA7868_02060, A0A1M5YXJ3)
  XMP + L-glutamine + ATP + H2O = GMP + L-glutamate + AMP + diphosphate + 2 H(+) [RHEA:11680]
